Isopentenyl diphosphate biosynthesis via DXP pathway in Martinezella hainanensis

Class: Isoprenoid biosynthesis. Proteins placed by automatic annotation (unreviewed entries).

Sub-pathway: isopentenyl diphosphate from 1-deoxy-D-xylulose 5-phosphate
Step 1 of 6: 1-deoxy-D-xylulose-5-phosphate reductoisomerase (EC 1.1.1.267). Genes: dxr (GA0061100_104519, A0A1C3V7I6)
  2-C-methyl-D-erythritol 4-phosphate + NADP(+) = 1-deoxy-D-xylulose 5-phosphate + NADPH + H(+) [RHEA:13717]
Step 3 of 6: 4-(cytidine 5'-diphospho)-2-C-methyl-D-erythritol kinase (EC 2.7.1.148). Genes: ispE (GA0061100_109119, A0A1C3VYW3)
  4-CDP-2-C-methyl-D-erythritol + ATP = 4-CDP-2-C-methyl-D-erythritol 2-phosphate + ADP + H(+) [RHEA:18437]
Step 4 of 6: 2-C-methyl-D-erythritol 2,4-cyclodiphosphate synthase (EC 4.6.1.12); 2-C-methyl-D-erythritol 4-phosphate cytidylyltransferase (EC 2.7.7.60). Genes: ispDF (GA0061100_102768, A0A1C3UNM1)
  4-CDP-2-C-methyl-D-erythritol 2-phosphate = 2-C-methyl-D-erythritol 2,4-cyclic diphosphate + CMP [RHEA:23864]
  2-C-methyl-D-erythritol 4-phosphate + CTP + H(+) = 4-CDP-2-C-methyl-D-erythritol + diphosphate [RHEA:13429]
Step 5 of 6: (E)-4-hydroxy-3-methylbut-2-enyl-diphosphate synthase (flavodoxin) (EC 1.17.7.3). Genes: ispG (GA0061100_104206, A0A1C3V318)
  (2E)-4-hydroxy-3-methylbut-2-enyl diphosphate + oxidized [flavodoxin] + H2O + 2 H(+) = 2-C-methyl-D-erythritol 2,4-cyclic diphosphate + reduced [flavodoxin] [RHEA:43604]
Step 6 of 6: 4-hydroxy-3-methylbut-2-enyl diphosphate reductase (EC 1.17.7.4). Genes: ispH (GA0061100_10939, A0A1C3VY35)
  dimethylallyl diphosphate + 2 oxidized [2Fe-2S]-[ferredoxin] + H2O = (2E)-4-hydroxy-3-methylbut-2-enyl diphosphate + 2 reduced [2Fe-2S]-[ferredoxin] + 2 H(+) [RHEA:24825]
  isopentenyl diphosphate + 2 oxidized [2Fe-2S]-[ferredoxin] + H2O = (2E)-4-hydroxy-3-methylbut-2-enyl diphosphate + 2 reduced [2Fe-2S]-[ferredoxin] + 2 H(+) [RHEA:24488]
